Organism: Cucumis sativus
Source: MapMan bin assignment (MapMan store resource 536)

Genes assigned to this bin (1):
- csav3_3g016130

MapMan bin: Vesicle trafficking > retrograde trafficking > vesicle tethering > COG tethering complex > component COG7
Identifier: 22.2.3.1.7
Parent bin: Vesicle trafficking > retrograde trafficking > vesicle tethering > COG tethering complex
